EMBL GEMs Rhodoferax ferrireducens T118 DSM 15236: Fatty Acid Degradation
Organism: Rhodoferax ferrireducens T118 DSM 15236
3 reactions and 6 genes.
The model file names no subsystems; reactions are grouped by the subsystem or pathway that their identifiers have in BiGG, VMH, KEGG or MetaCyc, so a group may be only a fragment of its pathway.

1. Acyl-CoA dehydrogenase (butanoyl-CoA) (ACOAD1), EC 1.3.99.2
   Crotonoyl-CoA + H+ + Nicotinamide adenine dinucleotide - reduced => Butanoyl-CoA + Nicotinamide adenine dinucleotide  (cytosol)
   Genes: WP_011465030.1 or WP_011466423.1

2. Acyl-CoA dehydrogenase (hexanoyl-CoA) (ACOAD2), EC 1.3.1.44
   H+ + Trans-Hex-2-enoyl-CoA + Nicotinamide adenine dinucleotide - reduced => Hexanoyl-CoA (n-C6:0CoA) + Nicotinamide adenine dinucleotide  (cytosol)
   Genes: WP_011465030.1

3. Fatty acid  CoA ligase  tetradecanoate (FACOAL140)
   ATP + Coenzyme A + Tetradecanoate (n-C14:0) => AMP + Diphosphate + Tetradecanoyl-CoA (n-C14:0CoA)  (cytosol)
   Genes: WP_011462648.1 or WP_011466160.1 or WP_041790998.1 or WP_085998762.1